Solute transport > carrier-mediated transport > CDF superfamily > CDF family > iron/zinc cation transporter (Fe/Zn-CDF)
Avicennia marina, MapMan bin assignment (PLAZA 5.0)

Identifier: 24.2.9.2.1
Parent bin: Solute transport > carrier-mediated transport > CDF superfamily > CDF family

Genes assigned to this bin (1):
- MSTRG.18178
